Pentose phosphate pathway in Sulfitobacter alexandrii

Class: Carbohydrate degradation. Proteins placed by automatic annotation (unreviewed entries).

Sub-pathway: D-ribose 5-phosphate from D-ribulose 5-phosphate (non-oxidative stage)
Step 1 of 1: ribose-5-phosphate isomerase (EC 5.3.1.6). Genes: rpiA (BOO69_05820, A0A1J0WF95)
  aldehydo-D-ribose 5-phosphate = D-ribulose 5-phosphate [RHEA:14657]

Sub-pathway: D-glyceraldehyde 3-phosphate and beta-D-fructose 6-phosphate from D-ribose 5-phosphate and D-xylulose 5-phosphate (non-oxidative stage)
Step 2 of 3: transaldolase (EC 2.2.1.2). Genes: tal (BOO69_13115, A0A1J0WIU1)
  D-sedoheptulose 7-phosphate + D-glyceraldehyde 3-phosphate = D-erythrose 4-phosphate + beta-D-fructose 6-phosphate [RHEA:17053]

Sub-pathway: D-ribulose 5-phosphate from D-glucose 6-phosphate (oxidative stage)
Step 1 of 3: glucose-6-phosphate dehydrogenase (NADP(+)) (EC 1.1.1.49); glucose-6-phosphate dehydrogenase [NAD(P)(+)] (EC 1.1.1.363). Genes: zwf (BOO69_07945, A0A1J0WMH1)
  D-glucose 6-phosphate + NADP(+) = 6-phospho-D-glucono-1,5-lactone + NADPH + H(+) [RHEA:15841]
Step 2 of 3: 6-phosphogluconolactonase (EC 3.1.1.31). Genes: pgl (BOO69_07950, A0A1J0WG93)
  6-phospho-D-glucono-1,5-lactone + H2O = 6-phospho-D-gluconate + H(+) [RHEA:12556]
Step 3 of 3: phosphogluconate dehydrogenase (NADP(+)-dependent, decarboxylating) (EC 1.1.1.44). Genes: BOO69_03650 (A0A1J0WE65)
  6-phospho-D-gluconate + NADP(+) = D-ribulose 5-phosphate + CO2 + NADPH [RHEA:10116]
